NAD(+) biosynthesis in Collichthys lucidus

Class: Cofactor biosynthesis. Proteins placed by automatic annotation (unreviewed entries).

Sub-pathway: nicotinamide D-ribonucleotide from 5-phospho-alpha-D-ribose 1-diphosphate and nicotinamide
Step 1 of 1: nicotinamide phosphoribosyltransferase (EC 2.4.2.12). Genes: D9C73_005986 (A0A4U5U886), D9C73_005979 (A0A4U5U8C5), D9C73_024839 (A0A4U5VQ87), D9C73_025042 (A0A4U5VR52)
  beta-nicotinamide D-ribonucleotide + diphosphate = 5-phospho-alpha-D-ribose 1-diphosphate + nicotinamide + H(+) [RHEA:16149]

Sub-pathway: nicotinate D-ribonucleotide from nicotinate
Step 1 of 1: nicotinate phosphoribosyltransferase (EC 6.3.4.21). Genes: D9C73_009200 (A0A4U5UJY7), D9C73_009204 (A0A4U5ULF0)
  5-phospho-alpha-D-ribose 1-diphosphate + nicotinate + ATP + H2O = nicotinate beta-D-ribonucleotide + ADP + phosphate + diphosphate [RHEA:36163]

Sub-pathway: quinolinate from L-kynurenine
Step 1 of 3: kynurenine 3-monooxygenase (EC 1.14.13.9). Genes: KMO (D9C73_020067, A0A4U5VBK5)
  L-kynurenine + NADPH + O2 + H(+) = 3-hydroxy-L-kynurenine + NADP(+) + H2O [RHEA:20545]
Step 2 of 3: kynureninase (EC 3.7.1.3). Genes: KYNU (D9C73_000451, A0A4U5U0V9)
  L-kynurenine + H2O = anthranilate + L-alanine + H(+) [RHEA:16813]
  3-hydroxy-L-kynurenine + H2O = 3-hydroxyanthranilate + L-alanine + H(+) [RHEA:25143]
Step 2 of 3: kynureninase (EC 3.7.1.3). Genes: KYNU (D9C73_000449, A0A4U5TXP9)
  3-hydroxy-L-kynurenine + H2O = 3-hydroxyanthranilate + L-alanine + H(+) [RHEA:25143]
  L-kynurenine + H2O = anthranilate + L-alanine + H(+) [RHEA:16813]
Step 3 of 3: 3-hydroxyanthranilate 3,4-dioxygenase (EC 1.13.11.6). Genes: HAAO (D9C73_020114, A0A4U5VBM2)
  3-hydroxyanthranilate + O2 = (2Z,4Z)-2-amino-3-carboxymuconate 6-semialdehyde [RHEA:17953]

Sub-pathway: nicotinate D-ribonucleotide from quinolinate
Step 1 of 1: nicotinate-nucleotide diphosphorylase (carboxylating) (EC 2.4.2.19). Genes: D9C73_003360 (A0A4U5U517)
  nicotinate beta-D-ribonucleotide + CO2 + diphosphate = quinolinate + 5-phospho-alpha-D-ribose 1-diphosphate + 2 H(+) [RHEA:12733]

Sub-pathway: deamido-NAD(+) from nicotinate D-ribonucleotide
Step 1 of 1: nicotinate-nucleotide adenylyltransferase (EC 2.7.7.18); nicotinamide-nucleotide adenylyltransferase (EC 2.7.7.1). Genes: D9C73_011554 (A0A4U5UQY3), D9C73_011550 (A0A4U5URF4), D9C73_014499 (A0A4U5UX16), D9C73_013747 (A0A4U5UZ18)
  nicotinate beta-D-ribonucleotide + ATP + H(+) = deamido-NAD(+) + diphosphate [RHEA:22860]
  beta-nicotinamide D-ribonucleotide + ATP + H(+) = diphosphate + NAD(+) [RHEA:21360]

Sub-pathway: NAD(+) from deamido-NAD(+) (L-Gln route)
Step 1 of 1: NAD(+) synthase (glutamine-hydrolyzing) (EC 6.3.5.1). Genes: D9C73_003490 (A0A4U5U5C5)
  deamido-NAD(+) + L-glutamine + ATP + H2O = L-glutamate + AMP + diphosphate + NAD(+) + H(+) [RHEA:24384]
